MapMan bin: Vesicle trafficking > multi-pathway trafficking regulation > clathrin coated vesicle (CCV) machinery > AP-2 cargo adaptor complex > large subunit beta (AP1/2B)
Species: Cucumis sativus
Database: MapMan bin assignment (MapMan store resource 536)
Identifier: 22.5.1.3.2
Parent bin: Vesicle trafficking > multi-pathway trafficking regulation > clathrin coated vesicle (CCV) machinery > AP-2 cargo adaptor complex

Genes assigned to this bin (2):
- csav3_7g003330
- csav3_5g002640
